Organism: Rhodococcus equi 103S. Proteins placed by automatic annotation (unreviewed entries).

Sub-pathway: L-tryptophan from chorismate
Step 1 of 5: anthranilate synthase (EC 4.1.3.27). Genes: trpE (REQ_25410, A0A3S5Y7V3)
  chorismate + L-glutamine = anthranilate + pyruvate + L-glutamate + H(+) [RHEA:21732]
Step 2 of 5: anthranilate phosphoribosyltransferase (EC 2.4.2.18). Genes: trpD (REQ_28210, A0A3S5Y8F9)
  N-(5-phospho-beta-D-ribosyl)anthranilate + diphosphate = 5-phospho-alpha-D-ribose 1-diphosphate + anthranilate [RHEA:11768]
Step 4 of 5: indole-3-glycerol-phosphate synthase (EC 4.1.1.48). Genes: trpC (REQ_25390, A0A3S5Y7L0)
  1-(2-carboxyphenylamino)-1-deoxy-D-ribulose 5-phosphate + H(+) = (1S,2R)-1-C-(indol-3-yl)glycerol 3-phosphate + CO2 + H2O [RHEA:23476]
Step 5 of 5: tryptophan synthase (EC 4.2.1.20). Genes: trpB (REQ_15050, A0A3S5Y4W9), trpB (REQ_25380, A0A3S5Y7P1), trpA (REQ_25370, A0A3S5Y7V5)
  (1S,2R)-1-C-(indol-3-yl)glycerol 3-phosphate + L-serine = D-glyceraldehyde 3-phosphate + L-tryptophan + H2O [RHEA:10532]

Pathway: L-tryptophan biosynthesis (amino-acid biosynthesis) in Rhodococcus equi 103S.
